UDP-4-deoxy-4-formamido-beta-L-arabinose biosynthesis in Pseudomonas fildesensis

Class: Nucleotide-sugar biosynthesis. Proteins placed by automatic annotation (unreviewed entries).

Sub-pathway: UDP-4-deoxy-4-formamido-beta-L-arabinose from UDP-alpha-D-glucuronate
Step 1 of 3: UDP-glucuronic acid oxidase (UDP-4-keto-hexauronic acid decarboxylating) (EC 1.1.1.305); UDP-4-amino-4-deoxy-L-arabinose formyltransferase (EC 2.1.2.13). Genes: arnA (ACR52_25105, A0A0J8FXA4)
  UDP-alpha-D-glucuronate + NAD(+) = UDP-beta-L-threo-pentopyranos-4-ulose + CO2 + NADH [RHEA:24702]
  UDP-4-amino-4-deoxy-beta-L-arabinose + (6R)-10-formyltetrahydrofolate = UDP-4-deoxy-4-formamido-beta-L-arabinose + (6S)-5,6,7,8-tetrahydrofolate + H(+) [RHEA:24706]
